Organism: Exserohilum turcica Et28A. Proteins placed by automatic annotation (unreviewed entries).

Member: diphthine methyl ester synthase (EC 2.1.1.314). Genes: SETTUDRAFT_154479 (R0II45)
  2-[(3S)-amino-3-carboxypropyl]-L-histidyl-[translation elongation factor 2] + 4 S-adenosyl-L-methionine = diphthine methyl ester-[translation elongation factor 2] + 4 S-adenosyl-L-homocysteine + 3 H(+) [RHEA:42652]
Member. Genes: SETTUDRAFT_24867 (R0J1U7)
  2 [3Fe-4S](0)-[protein] + 2 Fe(2+)-[Dph3] + NADH = 2 [4Fe-4S](1+)-[protein] + 2 [Dph3] + NAD(+) + H(+) [RHEA:71239]
  [3Fe-4S](1+)-[protein] + Fe(2+)-[Dph3] = [3Fe-4S](0)-[protein] + Fe(3+)-[Dph3] [RHEA:71235]
Other members. Genes: SETTUDRAFT_44703 (R0I583), SETTUDRAFT_133773 (R0KG97)

Pathway: peptidyl-diphthamide biosynthesis (protein modification) in Exserohilum turcica Et28A.
